# Thiamine metabolism - Cryptobacterium curtum
KEGG pathway ccu00730
Organism: Cryptobacterium curtum (Prokaryotes > Bacteria > Actinomycetota > Cryptobacterium)
Derived from the reference map by orthology, which does not show that the pathway is active here.
Class: Metabolism > Metabolism of cofactors and vitamins

## Thiamine salvage pathway, HMP/HET => TMP (module M00899, complete in this genome)
1. 5-(2-Hydroxyethyl)-4-methylthiazole => 4-Methyl-5-(2-phosphooxyethyl)thiazole. ATP + 5-(2-Hydroxyethyl)-4-methylthiazole <=> ADP + 4-Methyl-5-(2-phosphooxyethyl)thiazole (R04448, EC 2.7.1.50). Catalysed by hydroxyethylthiazole kinase: Ccur_09350.
2. New starting compound: 4-Amino-5-hydroxymethyl-2-methylpyrimidine => 4-Amino-2-methyl-5-(phosphooxymethyl)pyrimidine. ATP + 4-Amino-5-hydroxymethyl-2-methylpyrimidine <=> ADP + 4-Amino-2-methyl-5-(phosphooxymethyl)pyrimidine (R03471, EC 2.7.1.49). Catalysed by hydroxymethylpyrimidine/phosphomethylpyrimidine kinase: Ccur_09330.
3. 4-Amino-2-methyl-5-(phosphooxymethyl)pyrimidine => 4-Amino-5-hydroxymethyl-2-methylpyrimidine diphosphate. ATP + 4-Amino-2-methyl-5-(phosphooxymethyl)pyrimidine <=> ADP + 4-Amino-5-hydroxymethyl-2-methylpyrimidine diphosphate (R04509, EC 2.7.4.7). Catalysed by hydroxymethylpyrimidine/phosphomethylpyrimidine kinase: Ccur_09330.
4. 4-Amino-5-hydroxymethyl-2-methylpyrimidine diphosphate + 4-Methyl-5-(2-phosphooxyethyl)thiazole => Thiamin monophosphate. 4-Amino-5-hydroxymethyl-2-methylpyrimidine diphosphate + 4-Methyl-5-(2-phosphooxyethyl)thiazole <=> Diphosphate + Thiamin monophosphate (R03223, EC 2.5.1.3). Catalysed by thiamine-phosphate pyrophosphorylase: Ccur_09340.

## Further reactions
Adenylyl-[sulfur-carrier protein] => Thiocarboxy-[sulfur-carrier protein]. [Enzyme]-S-sulfanylcysteine + Adenylyl-[sulfur-carrier protein] + Reduced acceptor <=> AMP + Thiocarboxy-[sulfur-carrier protein] + [Enzyme]-cysteine + Acceptor (R07461, EC 2.8.1.4). Catalysed by tRNA uracil 4-sulfurtransferase: Ccur_07780.
4-Amino-5-hydroxymethyl-2-methylpyrimidine diphosphate + 2-(2-Carboxy-4-methylthiazol-5-yl)ethyl phosphate => Thiamin monophosphate. 4-Amino-5-hydroxymethyl-2-methylpyrimidine diphosphate + 2-(2-Carboxy-4-methylthiazol-5-yl)ethyl phosphate <=> Thiamin monophosphate + Diphosphate + CO2 (R10712, EC 2.5.1.3). Catalysed by thiamine-phosphate pyrophosphorylase: Ccur_09340.
Thiamin monophosphate => Thiamine. Thiamin monophosphate + H2O <=> Thiamine + Orthophosphate (R02135, EC 3.1.3.100). Catalysed by ribosome biogenesis GTPase / thiamine phosphate phosphatase: Ccur_00740.
Thiamine => Thiamin diphosphate. ATP + Thiamine <=> AMP + Thiamin diphosphate (R00619, EC 2.7.6.2). Catalysed by thiamine pyrophosphokinase: Ccur_09380.
Thiamin diphosphate => Thiamin monophosphate. Thiamin diphosphate + H2O <=> Thiamin monophosphate + Orthophosphate (R00615, EC 3.6.1.-). Catalysed by ribosome biogenesis GTPase / thiamine phosphate phosphatase: Ccur_00740.
Thiamin diphosphate => Thiamin triphosphate. Thiamin diphosphate + ADP <=> Thiamin triphosphate + AMP (R11319, EC 2.7.4.3). Catalysed by adenylate kinase: Ccur_09780.
D-Glyceraldehyde 3-phosphate + Pyruvate => 1-Deoxy-D-xylulose 5-phosphate. Pyruvate + D-Glyceraldehyde 3-phosphate <=> 1-Deoxy-D-xylulose 5-phosphate + CO2 (R05636, EC 2.2.1.7). Catalysed by 1-deoxy-D-xylulose-5-phosphate synthase: Ccur_05270.
[Enzyme]-cysteine + L-Cysteine => [Enzyme]-S-sulfanylcysteine. [Enzyme]-cysteine + L-Cysteine <=> [Enzyme]-S-sulfanylcysteine + L-Alanine (R07460, EC 2.8.1.7). Catalysed by cysteine desulfurase: Ccur_01830, Ccur_06940.

## Modules complete in this genome
Thiamine salvage pathway, HMP/HET => TMP (M00899)
